Organism: Mucilaginibacter rubeus. Proteins placed by automatic annotation (unreviewed entries).

Member: lipid IVA 3-deoxy-D-manno-octulosonic acid transferase (EC 2.4.99.12). Genes: DEO27_031220 (A0A5C1I9K3)
  lipid IVA (E. coli) + CMP-3-deoxy-beta-D-manno-octulosonate = alpha-Kdo-(2->6)-lipid IVA (E. coli) + CMP + H(+) [RHEA:28066]

Pathway: LPS core biosynthesis (bacterial outer membrane biogenesis) in Mucilaginibacter rubeus.
